Organism: Roseicyclus persicicus. Proteins placed by automatic annotation (unreviewed entries).

Sub-pathway: pyridoxine 5'-phosphate from D-erythrose 4-phosphate
Step 4 of 5: 4-hydroxythreonine-4-phosphate dehydrogenase (EC 1.1.1.262). Genes: pdxA (HCU73_09045, A0A7X6GYI6)
  4-(phosphooxy)-L-threonine + NAD(+) = 3-amino-2-oxopropyl phosphate + CO2 + NADH [RHEA:32275]
Step 5 of 5: pyridoxine 5'-phosphate synthase (EC 2.6.99.2). Genes: pdxJ (HCU73_00310, A0A7X6JV68)
  3-amino-2-oxopropyl phosphate + 1-deoxy-D-xylulose 5-phosphate = pyridoxine 5'-phosphate + phosphate + 2 H2O + H(+) [RHEA:15265]

Pathway: pyridoxine 5'-phosphate biosynthesis (cofactor biosynthesis) in Roseicyclus persicicus.
